Organism: Pandoraea morbifera. Proteins placed by automatic annotation (unreviewed entries).

Member: cellulose synthase (UDP-forming) (EC 2.4.1.12). Genes: PMO31116_00363 (A0A5E4RTZ2)
  [(1->4)-beta-D-glucosyl](n) + UDP-alpha-D-glucose = [(1->4)-beta-D-glucosyl](n+1) + UDP + H(+) [RHEA:19929]
Other members. Genes: bcsB (PMO31116_00367, A0A5E4RTG6), PMO31116_00365 (A0A5E4RV87)

Pathway: bacterial cellulose biosynthesis (glycan metabolism) in Pandoraea morbifera.
